EMBL GEMs Woodsholea maritima DSM 17123: Citric Acid Cycle
Organism: Woodsholea maritima DSM 17123
9 reactions and 8 genes.
The model file names no subsystems; reactions are grouped by the subsystem or pathway that their identifiers have in BiGG, VMH, KEGG or MetaCyc, so a group may be only a fragment of its pathway.

1. Oxoglutarate dehydrogenase (dihydrolipoamide S-succinyltransferase) (AKGDb), EC 2.3.1.61
   CoA + S Succinyldihydrolipoamide -> Succinyl-CoA + Dihydrolipoamide  (cytosol)
   Genes: WP_019960230.1

2. Succinyl-CoA synthetase (ADP-forming) (SUCOAS), EC 6.2.1.5
   ATP + CoA + Succinate <-> ADP + Phosphate + Succinyl-CoA  (cytosol)
   Genes: WP_019960234.1 and WP_019960235.1

3. Fumarase (FUM), EC 4.2.1.2
   Fumarate + H2O <-> L-Malate  (cytosol)
   Genes: WP_019961249.1

4. Malate dehydrogenase (MDH), EC 1.1.1.37
   L-Malate + NAD+ <-> H+ + NADH + Oxaloacetate  (cytosol)
   Genes: WP_019960264.1

5. Citrate synthase (CS), EC 2.3.3.3
   Acetyl-CoA + H2O + Oxaloacetate -> Citrate + CoA + H+  (cytosol)
   Genes: WP_019961844.1

6. Aconitase (ACONT), EC 4.2.1.3
   Citrate <-> Isocitrate  (cytosol)
   Genes: WP_019960303.1

7. Aconitase (half-reaction B, Isocitrate hydro-lyase) (ACONTb), EC 4.2.1.3
   Cis-Aconitate + H2O <-> Isocitrate  (cytosol)
   Genes: WP_019960303.1

8. Isocitrate dehydrogenase (NADP) (ICDHyr), EC 1.1.1.42
   Isocitrate + NADP+ <-> 2-Oxoglutarate + CO2 + NADPH  (cytosol)
   Genes: WP_019959608.1

9. Aconitase (half-reaction A, Citrate hydro-lyase) (ACONTa), EC 4.2.1.3
   Citrate <-> Cis-Aconitate + H2O  (cytosol)
   Genes: WP_019960303.1